Amino acid metabolism > degradation > gamma-aminobutyrate (GABA) > succinate formation
Ceratophyllum demersum, MapMan bin assignment (PLAZA 5.0)

Identifier: 4.2.2.2
Parent bin: Amino acid metabolism > degradation > gamma-aminobutyrate (GABA)
Child terms with annotated genes: Amino acid metabolism > degradation > gamma-aminobutyrate (GABA) > succinate formation > NAD-dependent succinic semialdehyde dehydrogenase (1)

Amino acid metabolism > degradation > gamma-aminobutyrate (GABA) > succinate formation > NAD-dependent succinic semialdehyde dehydrogenase (1):
- CDE06G0595
